L-arginine biosynthesis in Gemmobacter lutimaris

Class: Amino-acid biosynthesis. Proteins placed by automatic annotation (unreviewed entries).

Sub-pathway: N(2)-acetyl-L-ornithine from L-glutamate
Step 1 of 4: amino-acid N-acetyltransferase (EC 2.3.1.1); glutamate N-acetyltransferase (EC 2.3.1.35). Genes: argJ (D2N39_06970, A0A398BPC1)
  L-glutamate + acetyl-CoA = N-acetyl-L-glutamate + CoA + H(+) [RHEA:24292]
  N(2)-acetyl-L-ornithine + L-glutamate = N-acetyl-L-glutamate + L-ornithine [RHEA:15349]
Step 2 of 4: acetylglutamate kinase (EC 2.7.2.8). Genes: argB (D2N39_04490, A0A398BTQ2)
  N-acetyl-L-glutamate + ATP = N-acetyl-L-glutamyl 5-phosphate + ADP [RHEA:14629]
Step 3 of 4: N-acetyl-gamma-glutamyl-phosphate reductase (EC 1.2.1.38). Genes: argC (D2N39_13590, A0A398BTS5)
  N-acetyl-L-glutamate 5-semialdehyde + phosphate + NADP(+) = N-acetyl-L-glutamyl 5-phosphate + NADPH + H(+) [RHEA:21588]
Step 4 of 4: acetylornithine transaminase (EC 2.6.1.11). Genes: argD (D2N39_01590, A0A398BSL1)
  N(2)-acetyl-L-ornithine + 2-oxoglutarate = N-acetyl-L-glutamate 5-semialdehyde + L-glutamate [RHEA:18049]

Sub-pathway: carbamoyl phosphate from bicarbonate
Step 1 of 1: carbamoyl-phosphate synthase (glutamine-hydrolyzing) (EC 6.3.5.5). Genes: carA (D2N39_01930, A0A398BTH8)
  hydrogencarbonate + L-glutamine + 2 ATP + H2O = carbamoyl phosphate + L-glutamate + 2 ADP + phosphate + 2 H(+) [RHEA:18633]
  L-glutamine + H2O = L-glutamate + NH4(+) [RHEA:15889]
Step 1 of 1: carbamoyl-phosphate synthase (glutamine-hydrolyzing) (EC 6.3.5.5); carbamoyl-phosphate synthase (ammonia) (EC 6.3.4.16). Genes: carB (D2N39_02415, A0A398BZE1)
  hydrogencarbonate + L-glutamine + 2 ATP + H2O = carbamoyl phosphate + L-glutamate + 2 ADP + phosphate + 2 H(+) [RHEA:18633]
  hydrogencarbonate + NH4(+) + 2 ATP = carbamoyl phosphate + 2 ADP + phosphate + 2 H(+) [RHEA:18029]

Sub-pathway: L-arginine from L-ornithine and carbamoyl phosphate
Step 2 of 3: argininosuccinate synthase (EC 6.3.4.5). Genes: argG (D2N39_16065, A0A398BS98)
  L-citrulline + L-aspartate + ATP = 2-(N(omega)-L-arginino)succinate + AMP + diphosphate + H(+) [RHEA:10932]
Step 3 of 3: argininosuccinate lyase (EC 4.3.2.1). Genes: argH (D2N39_06140, A0A398C185)
  2-(N(omega)-L-arginino)succinate = fumarate + L-arginine [RHEA:24020]
